A KEGG organism pathway
Organism: Microbacterium sp. No. 7 (Prokaryotes > Bacteria > Actinomycetota > Microbacterium)
Projected from a reference pathway through KEGG orthologs, so not all of it need apply to this organism.

Reactions:
1D-myo-Inositol 3-phosphate => myo-Inositol. 1D-myo-Inositol 3-phosphate + H2O <=> myo-Inositol + Orthophosphate (R01187, EC 3.1.3.25). Catalysed by myo-inositol-1(or 4)-monophosphatase: AOA12_16755.
Inositol 1-phosphate => myo-Inositol. Inositol 1-phosphate + H2O <=> myo-Inositol + Orthophosphate (R01185, EC 3.1.3.25). Catalysed by myo-inositol-1(or 4)-monophosphatase: AOA12_16755.
myo-Inositol <=> 2,4,6/3,5-Pentahydroxycyclohexanone. myo-Inositol + NAD+ <=> 2,4,6/3,5-Pentahydroxycyclohexanone + NADH + H+ (R01183, EC 1.1.1.18). Catalysed by myo-inositol 2-dehydrogenase / D-chiro-inositol 1-dehydrogenase: AOA12_18390.
3-Oxopropanoate => Acetyl-CoA. 3-Oxopropanoate + CoA + NAD+ <=> Acetyl-CoA + CO2 + NADH + H+ (R00705, EC 1.2.1.18, 1.2.1.27). Catalysed by malonate-semialdehyde dehydrogenase (acetylating) / methylmalonate-semialdehyde dehydrogenase: AOA12_17280, AOA12_18010, AOA12_19070.
3-Oxopropanoate => Acetyl-CoA. 3-Oxopropanoate + CoA + NADP+ <=> Acetyl-CoA + CO2 + NADPH + H+ (R00706, EC 1.2.1.18). Catalysed by malonate-semialdehyde dehydrogenase (acetylating) / methylmalonate-semialdehyde dehydrogenase: AOA12_17280, AOA12_18010, AOA12_19070.
Glycerone phosphate => D-Glyceraldehyde 3-phosphate. D-Glyceraldehyde 3-phosphate <=> Glycerone phosphate (R01015, EC 5.3.1.1). Catalysed by triosephosphate isomerase (TIM): AOA12_12900.
myo-Inositol 4-phosphate => myo-Inositol. myo-Inositol 4-phosphate + H2O <=> myo-Inositol + Orthophosphate (R01186, EC 3.1.3.25). Catalysed by myo-inositol-1(or 4)-monophosphatase: AOA12_16755.
1D-chiro-Inositol <=> 1-Keto-D-chiro-inositol. 1D-chiro-Inositol + NAD+ <=> 1-Keto-D-chiro-inositol + NADH + H+ (R09951, EC 1.1.1.369). Catalysed by myo-inositol 2-dehydrogenase / D-chiro-inositol 1-dehydrogenase: AOA12_18390.

The pathway described above: Inositol phosphate metabolism - Microbacterium sp. No. 7
KEGG pathway mio00562
Class: Metabolism > Carbohydrate metabolism
